Peptidoglycan recycling in Nitrincola lacisaponensis

Class: Cell wall biogenesis. Proteins placed by automatic annotation (unreviewed entries).

Member: anhydro-N-acetylmuramic acid kinase (EC 2.7.1.170). Genes: anmK (ADINL_2789, A0A063XYX5)
  1,6-anhydro-N-acetyl-beta-muramate + ATP + H2O = N-acetyl-D-muramate 6-phosphate + ADP + H(+) [RHEA:24952]
Member: UDP-N-acetylmuramate L-alanyl-gamma-D-glutamyl-meso-2,6-diaminoheptanedioate ligase (EC 6.3.2.45). Genes: mpl (ADINL_1979, A0A063Y308)
  UDP-N-acetyl-alpha-D-muramate + L-alanyl-gamma-D-glutamyl-meso-2,6-diaminopimelate + ATP = UDP-N-acetyl-alpha-D-muramoyl-L-alanyl-gamma-D-glutamyl-meso-2,6-diaminopimelate + ADP + phosphate + H(+) [RHEA:29563]
Other members. Genes: nagZ (ADINL_2504, A0A063Y2H9)
